Menaquinone biosynthesis in Iocasia fonsfrigidae NS-1

Genome GCF_017751145.1 (Clostridia); 2 of 12 orthologous groups present.

- MenH, 2-succinyl-6-hydroxy-2,4-cyclohexadiene-1-carboxylate synthase (COG0596; EC 4.2.99.20): GM661_RS01060 (WP_230868372.1, 307 aa), GM661_RS05325 (WP_230869071.1, 273 aa)
- MenA, 1,4-dihydroxy-2-naphthoate polyprenyltransferase (COG1575; EC 2.5.1.74): GM661_RS01580 (WP_230868464.1, 312 aa), GM661_RS04150 (WP_230868871.1, 304 aa)
Not found in this genome: MenF (COG1169), MenD (COG1165), MenC (COG1441), MenE/FadK (COG0318), MenB (COG0447), FadM (COG0824), MqnA (COG1427), Add (COG1816), MtnN (COG0775), MqnD (COG2107)
